# Protein modification > phosphorylation > protein serine/threonine phosphatase superfamily > PPM/PP2C Mn/Mg-dependent phosphatase families > clade C phosphatase

Organism: Arabidopsis thaliana
Source: MapMan bin assignment (MapMan store resource 532)

Genes assigned to this bin (7):
POL, PLL3, PLL1, PLL2, PLL5, AT3G16560, PLL4

Identifier: 18.4.25.2.3
Parent bin: Protein modification > phosphorylation > protein serine/threonine phosphatase superfamily > PPM/PP2C Mn/Mg-dependent phosphatase families
